Sucrose biosynthesis

Organism: Fraxinus excelsior (European ash)
Source: Plant Reactome R-FEX-1119465; GO: sucrose biosynthetic process (GO:0005986)

Inferred computationally, by protein orthology, from the curated rice pathway; names of forms and residue numbers follow that pathway's proteins.

Parent pathway: Carbohydrate metabolism

Steps, following the curated links (steps without a link are placed after those that make their inputs):

Step 1: Phosphoglucomutase
Equation: G6P -> G1P
Compartment: cytosol
Catalyst: phosphoglucomutase, phosphoglucomutase activity (EC 5.4.2.2)
Where:
  G6P = alpha-D-glucose 6-phosphate(2-)
  G1P = alpha-D-glucose 1-phosphate(2-)
  phosphoglucomutase = any of Homologues of phosphoglucomutase, FRAEX38873_v2_000035520
  Homologues of phosphoglucomutase = any of FRAEX38873_v2_000175570, FRAEX38873_v2_000090870
Follows, from another pathway: UTP--glucose-1-phosphate uridylyltransferase (in Galactose degradation II)
Leads to: step 2
Leads on, in another pathway, to: UTP--glucose-1-phosphate uridylyltransferase (in Galactose degradation II); alpha-D-glucose 6-phosphate <=> fructose-6-phosphate [cytosol] (in Cytosolic glycolysis); ADP-glucose pyrophosphorylase (AGPase) (in Starch biosynthesis); Glucose-1-phosphate adenylyltransferase (amyloplast) (in Starch biosynthesis)

Step 2: UTP--glucose-1-phosphate uridylyltransferase
Equation: G1P + UTP -> PPi + UDP-Glc
Compartment: cytosol
Where:
  UDP-Glc = UDP-alpha-D-glucose(2-)

Step 3: Sucrose-phosphate synthase
Equation: UDP-Glc + Fru(6)P -> UDP + sucrose-6-phosphate
Compartment: cytosol
Catalyst: sucrose-phosphate synthase, sucrose-phosphate synthase activity (EC 2.4.1.14)
Where:
  Fru(6)P = beta-D-fructofuranose 6-phosphate(2-)
  sucrose-6-phosphate = sucrose 6(F)-phosphate
  sucrose-phosphate synthase = any of Homologues of sucrose-phosphate synthase (LOC_OS08G20660.1), Homologues of sucrose-phosphate synthase (LOC_OS02G09170.1), Homologues of sucrose-phosphate synthase (LOC_OS01G69030.1)
  Homologues of sucrose-phosphate synthase (LOC_OS08G20660.1) = any of FRAEX38873_v2_000222320, FRAEX38873_v2_000221000, FRAEX38873_v2_000048770, FRAEX38873_v2_000200700
  Homologues of sucrose-phosphate synthase (LOC_OS02G09170.1) = any of FRAEX38873_v2_000221000, FRAEX38873_v2_000200700, FRAEX38873_v2_000222320
  Homologues of sucrose-phosphate synthase (LOC_OS01G69030.1) = any of FRAEX38873_v2_000222620, FRAEX38873_v2_000287900
Follows, from another pathway: UTP--glucose-1-phosphate uridylyltransferase (in Galactose degradation II)
Leads to: step 4

Step 4: Sucrose-phosphatase
Equation: H2O + sucrose-6-phosphate -> Pi + Suc
Compartment: cytosol
Catalyst: Homologues of sucrose-phosphatase (LOC_OS01G27880.1), sucrose-phosphate phosphatase activity (EC 3.1.3.24)
Where:
  Suc = sucrose
  Homologues of sucrose-phosphatase (LOC_OS01G27880.1) = any of FRAEX38873_v2_000288360, FRAEX38873_v2_000318880, FRAEX38873_v2_000376290

Step 5: Sucrose synthase
Equation: Fru + UDP-Glc -> Suc + UDP
Compartment: cytosol
Catalyst: sucrose synthase, sucrose synthase activity (EC 2.4.1.13)
Where:
  Fru = D-fructose
  sucrose synthase = any of Homologues of sucrose synthase (LOC_OS07G42490.1), Homologues of sucrose synthase (LOC_OS04G24430.1), Homologues of sucrose synthase (LOC_OS03G22120.1)
  Homologues of sucrose synthase (LOC_OS07G42490.1) = any of FRAEX38873_v2_000368620, FRAEX38873_v2_000324290, FRAEX38873_v2_000055920
  Homologues of sucrose synthase (LOC_OS04G24430.1) = any of FRAEX38873_v2_000021130, FRAEX38873_v2_000319960
  Homologues of sucrose synthase (LOC_OS03G22120.1) = any of FRAEX38873_v2_000109260, FRAEX38873_v2_000276850
Follows, from another pathway: UDP-glucose 4-epimerase (in Galactose degradation II); UTP--glucose-1-phosphate uridylyltransferase (in Galactose degradation II)
Leads on, in another pathway, to: UTP--glucose-1-phosphate uridylyltransferase (in Galactose degradation II)

Members (19): FRAEX38873_v2_000021130, FRAEX38873_v2_000035520, FRAEX38873_v2_000048770, FRAEX38873_v2_000055920, FRAEX38873_v2_000090870, FRAEX38873_v2_000109260, FRAEX38873_v2_000175570, FRAEX38873_v2_000200700, FRAEX38873_v2_000221000, FRAEX38873_v2_000222320, FRAEX38873_v2_000222620, FRAEX38873_v2_000276850, FRAEX38873_v2_000287900, FRAEX38873_v2_000288360, FRAEX38873_v2_000318880, FRAEX38873_v2_000319960, FRAEX38873_v2_000324290, FRAEX38873_v2_000368620, FRAEX38873_v2_000376290